Nucleotide salvage pathway in Actinomyces israelii DSM 43320
Subsystem of AGORA2 Actinomyces israelii DSM 43320, a genome-scale metabolic model of Actinomyces israelii DSM 43320, version 2.01. It holds 4 reactions and 5 genes.

reaction | equation | compartment | EC | gene rule | PMID
ADPT: Adenine Phosphoribosyltransferase | Adenine + 5-Phospho-alpha-D-ribose 1-diphosphate -> AMP + Diphosphate | cytosol | 2.4.2.7, 2.4.2.8 | O145_RS07515 | -
GUAPRT: Guanine Phosphoribosyltransferase | Guanine + 5-Phospho-alpha-D-ribose 1-diphosphate -> GMP + Diphosphate | cytosol | 2.4.2.22, 2.4.2.7, 2.4.2.8 | O145_RS10155 or O145_RS04070 | -
HXPRT: Hypoxanthine Phosphoribosyltransferase (Hypoxanthine) | Hypoxanthine + 5-Phospho-alpha-D-ribose 1-diphosphate -> IMP + Diphosphate | cytosol | 2.4.2.8 | O145_RS10155 | -
UPPRT: uracil phosphoribosyltransferase | 5-Phospho-alpha-D-ribose 1-diphosphate + uracil -> Diphosphate + UMP | cytosol | 2.4.2.9 | (O145_RS03185 or O145_RS13785) and O145_RS03185 | -

Genes: O145_RS07515, O145_RS10155, O145_RS04070, O145_RS03185, O145_RS13785